Organism: Spirosoma linguale DSM 74. Proteins placed by automatic annotation (unreviewed entries).

Sub-pathway: lipid IV(A) from (3R)-3-hydroxytetradecanoyl-[acyl-carrier-protein] and UDP-N-acetyl-alpha-D-glucosamine
Step 2 of 6: UDP-3-O-acyl-N-acetylglucosamine deacetylase (EC 3.5.1.108); 3-hydroxyacyl-[acyl-carrier-protein] dehydratase (EC 4.2.1.59). Genes: fabZ (Slin_6494, D2QUG9)
  a UDP-3-O-[(3R)-3-hydroxyacyl]-N-acetyl-alpha-D-glucosamine + H2O = a UDP-3-O-[(3R)-3-hydroxyacyl]-alpha-D-glucosamine + acetate [RHEA:67816]
  a (3R)-hydroxyacyl-[ACP] = a (2E)-enoyl-[ACP] + H2O [RHEA:13097]
Step 6 of 6: tetraacyldisaccharide 4'-kinase (EC 2.7.1.130). Genes: lpxK (Slin_2019, D2QCQ9)
  a lipid A disaccharide + ATP = a lipid IVA + ADP + H(+) [RHEA:67840]

Pathway: lipid IV(A) biosynthesis (glycolipid biosynthesis) in Spirosoma linguale DSM 74.
